EMBL GEMs Limnohabitans planktonicus II D5: Lysine metabolism
Organism: Limnohabitans planktonicus II D5
11 reactions and 4 genes.
The model file names no subsystems; reactions are grouped by the subsystem or pathway that their identifiers have in BiGG, VMH, KEGG or MetaCyc, so a group may be only a fragment of its pathway.

reaction | equation | compartment | EC | gene rule | PMID
AATA: 2 aminoadipate transaminase | L-Glutamate + 2 Oxoadipate <-> 2-Oxoglutarate + L 2 Aminoadipate | cytosol | 2.6.1.39 | - | -
DLYSOXGAT: D Lysine2 oxoglutarate aminotransferase | 2-Oxoglutarate + D-Lysine <-> D-Glutamate + 6-Amino-2-oxohexanoate | cytosol | - | - | -
AOXHEXCYCL: PPD2CSPp spontaneous cyclization reaction | 6-Amino-2-oxohexanoate <-> H2O + Delta1-Piperideine-2-carboxylate | cytosol | - | - | -
1PPDCRc: L PipecolateNADP 2 oxidoreductase | H+ + Nicotinamide adenine dinucleotide phosphate - reduced + Delta1-Piperideine-2-carboxylate -> Nicotinamide adenine dinucleotide phosphate + L-Pipecolate | cytosol | 1.5.1.21 | WP_053169899.1 | -
LPCOXc: L Pipecolateoxygen 1 6 oxidoreductase | O2 + L-Pipecolate -> H+ + Hydrogen peroxide + 2,3,4,5-Tetrahydropyridine-2-carboxylate | cytosol | 1.5.3.7 | - | -
AADSACYCL: AAPSAS | H+ + H2O + 2,3,4,5-Tetrahydropyridine-2-carboxylate <-> L 2 Aminoadipate 6 semialdehyde | cytosol | 1.2.1.31, 1.4.1.18 | - | -
AASAD3: L-aminoadipate-semialdehyde dehydrogenase (NADH) | H2O + Nicotinamide adenine dinucleotide + L 2 Aminoadipate 6 semialdehyde -> 2 H+ + Nicotinamide adenine dinucleotide - reduced + L 2 Aminoadipate | cytosol | 1.2.1.31 | - | -
LYSRC: Lysine racemase | L-Lysine <-> D-Lysine | cytosol | 5.1.1.9 | - | -
OXOADLR: 2 Oxoadipatelipoamde 2 oxidoreductase decarboxylating and acceptor succinylating | H+ + 2 Oxoadipate + Lipoamide -> CO2 + S-Glutaryldihydrolipoamide | cytosol | 1.2.4.2 | WP_053176521.1 | -
GLCOASYNT: Glutaryl CoAdihydrolipoamide S succinyltransferase | Coenzyme A + S-Glutaryldihydrolipoamide -> Dihydrolipoamide + Glutaryl-CoA | cytosol | 2.3.1.61 | WP_053176523.1 | -
GLUTCOADHc: Glutaryl-CoA dehydrogenase (citosol) | Flavin adenine dinucleotide oxidized + H+ + Glutaryl-CoA -> Crotonoyl-CoA + CO2 + Flavin adenine dinucleotide reduced | cytosol | 1.3.99.7 | WP_053171575.1 | -

Genes: WP_053169899.1, WP_053176523.1, WP_053171575.1, WP_053176521.1